One subsystem of Aliivibrio_sp__A37_bc81__testmultiplegenomes_RAST_fbamodel_SEED_model (TheMEMOLab/SalmonMicrobialGenomeAtlas_SMGA), a genome-scale metabolic model of Aliivibrio sp.: 4 reactions and 6 genes.
The model file names no subsystems; reactions are grouped by the subsystem or pathway that their identifiers have in BiGG, VMH, KEGG or MetaCyc, so a group may be only a fragment of its pathway.

1. (2S,3S)-3-hydroxy-2-methylbutanoyl-CoA:NAD+ oxidoreductase, EC 1.1.1.178, 1.1.1.35
   NAD + 2-methyl-3-hydroxy-butyryl-CoA <-> NADH + H+ + 2-Methylacetoacetyl-CoA  (cytosol_0)
   Genes: Aliivibrio_sp._A37_bc81__testmultiplegenomes.RAST.CDS.2068 or Aliivibrio_sp._A37_bc81__testmultiplegenomes.RAST.CDS.1316 or Aliivibrio_sp._A37_bc81__testmultiplegenomes.RAST.CDS.1315

2. acetyl CoA propanoyl CoA 2 C acetyltransferase, EC 2.3.1.16, 2.3.1.9
   Acetyl-CoA + Propionyl-CoA <-> CoA + 2-Methylacetoacetyl-CoA  (cytosol_0)
   Genes: Aliivibrio_sp._A37_bc81__testmultiplegenomes.RAST.CDS.2067 or Aliivibrio_sp._A37_bc81__testmultiplegenomes.RAST.CDS.1317

3. (S)-3-Hydroxyisobutyryl-CoA hydro-lyase, EC 4.2.1.17
   H2O + Methacrylyl-CoA <-> (S)-3-Hydroxyisobutyryl-CoA  (cytosol_0)
   Genes: Aliivibrio_sp._A37_bc81__testmultiplegenomes.RAST.CDS.3914 or Aliivibrio_sp._A37_bc81__testmultiplegenomes.RAST.CDS.1315 or Aliivibrio_sp._A37_bc81__testmultiplegenomes.RAST.CDS.2068 or Aliivibrio_sp._A37_bc81__testmultiplegenomes.RAST.CDS.1316

4. (2S,3S)-3-Hydroxy-2-methylbutanoyl-CoA hydro-liase, EC 4.2.1.17
   2-methyl-3-hydroxy-butyryl-CoA <-> H2O + Tiglyl-CoA  (cytosol_0)
   Genes: Aliivibrio_sp._A37_bc81__testmultiplegenomes.RAST.CDS.3914 or Aliivibrio_sp._A37_bc81__testmultiplegenomes.RAST.CDS.1315 or Aliivibrio_sp._A37_bc81__testmultiplegenomes.RAST.CDS.1316 or Aliivibrio_sp._A37_bc81__testmultiplegenomes.RAST.CDS.2068

Genes: Aliivibrio_sp._A37_bc81__testmultiplegenomes.RAST.CDS.2068, Aliivibrio_sp._A37_bc81__testmultiplegenomes.RAST.CDS.1316, Aliivibrio_sp._A37_bc81__testmultiplegenomes.RAST.CDS.1315, Aliivibrio_sp._A37_bc81__testmultiplegenomes.RAST.CDS.3914, Aliivibrio_sp._A37_bc81__testmultiplegenomes.RAST.CDS.2067, Aliivibrio_sp._A37_bc81__testmultiplegenomes.RAST.CDS.1317

Subsystem: Valine, leucine and isoleucine degradation